Pathway: Steroid degradation - Caprimulgus europaeus (Eurasian nightjar)
KEGG pathway ceur00984
Organism: Caprimulgus europaeus (Eurasian nightjar)
Projected from a reference pathway through KEGG orthologs, so not all of it need apply to this organism.
Only part of this genome's gene assignments is listed here.
Class: Metabolism > Xenobiotics biodegradation and metabolism

## Reactions
* (25R)-3-Oxocholest-4-en-26-oyl-CoA <=> (25S)-3-Oxocholest-4-en-26-oyl-CoA (R13462, EC 5.1.99.4). Catalysed by alpha-methylacyl-CoA racemase: AMACR (306731406).
